Cysteine and methionine metabolism - Helicobacter apodemus
KEGG pathway had00270
Organism: Helicobacter apodemus (Prokaryotes > Bacteria > Campylobacterota > Helicobacter)
Projected from a reference pathway through KEGG orthologs, so not all of it need apply to this organism.
Class: Metabolism > Amino acid metabolism

Cysteine and methionine are sulfur-containing amino acids. Cysteine is synthesized from serine through different pathways in different organism groups. In bacteria and plants, cysteine is converted from serine (via acetylserine) by transfer of hydrogen sulfide. In animals, methionine-derived homocysteine is used as sulfur source and its condensation product with serine (cystathionine) is converted to cysteine. Cysteine is metabolized to pyruvate in multiple routes. Methionine is an essential amino acid, which animals cannot synthesize. In bacteria and plants, methionine is synthesized from aspartate. S-Adenosylmethionine (SAM), synthesized from methionine and ATP, is a methyl group donor in many important transfer reactions including DNA methylation for regulation of gene expression. SAM may also be used to regenerate methionine in the methionine salvage pathway.

Cysteine biosynthesis, serine => cysteine (module M00021, complete in this genome):
(1) L-Serine <=> O-Acetyl-L-serine. L-Serine + Acetyl-CoA <=> O-Acetyl-L-serine + CoA (R00586, EC 2.3.1.30). Catalysed by serine O-acetyltransferase: cysE (CDV25_03415).
(2) O-Acetyl-L-serine + Hydrogen sulfide => L-Cysteine. O-Acetyl-L-serine + Hydrogen sulfide <=> L-Cysteine + Acetate (R00897, EC 2.5.1.47). Catalysed by cysteine synthase: cysK (CDV25_00700).

Methionine biosynthesis, aspartate => homoserine => methionine (module M00017, partly present):
(1) L-Aspartate => 4-Phospho-L-aspartate. ATP + L-Aspartate <=> ADP + 4-Phospho-L-aspartate (R00480, EC 2.7.2.4). Catalysed by aspartate kinase: CDV25_01980.
(2) 4-Phospho-L-aspartate => L-Aspartate 4-semialdehyde. L-Aspartate 4-semialdehyde + Orthophosphate + NADP+ <=> 4-Phospho-L-aspartate + NADPH + H+ (R02291, EC 1.2.1.11). Catalysed by aspartate-semialdehyde dehydrogenase: CDV25_05500.
(3) L-Aspartate 4-semialdehyde <=> L-Homoserine. L-Homoserine + NAD+ <=> L-Aspartate 4-semialdehyde + NADH + H+ (R01773, EC 1.1.1.3). Catalysed by homoserine dehydrogenase: CDV25_07425. Alternatively: L-Homoserine + NADP+ <=> L-Aspartate 4-semialdehyde + NADPH + H+ (R01775, EC 1.1.1.3). Catalysed by homoserine dehydrogenase: CDV25_07425.
(4) L-Homoserine <=> O-Succinyl-L-homoserine. Succinyl-CoA + L-Homoserine <=> CoA + O-Succinyl-L-homoserine (R01777, EC 2.3.1.46). Catalysed by homoserine O-succinyltransferase/O-acetyltransferase: metA (CDV25_03825).
(5) O-Succinyl-L-homoserine => L-Cystathionine. Reaction R03260. No gene is listed for this step.
(6) From the product of step 3: L-Homoserine => O-Phospho-L-homoserine. Reaction R01771. No gene is listed for this step.
(7) O-Phospho-L-homoserine => L-Cystathionine. Reaction R13363. No gene is listed for this step.
(8) L-Cystathionine => L-Homocysteine. Reaction R01286. No gene is listed for this step.
(9) L-Homocysteine => L-Methionine. 5-Methyltetrahydrofolate + L-Homocysteine <=> Tetrahydrofolate + L-Methionine (R00946, EC 2.1.1.13). Catalysed by 5-methyltetrahydrofolate--homocysteine methyltransferase: CDV25_03440. Alternatively: 5-Methyltetrahydropteroyltri-L-glutamate + L-Homocysteine <=> Tetrahydropteroyltri-L-glutamate + L-Methionine (R04405, EC 2.1.1.14). Catalysed by 5-methyltetrahydropteroyltriglutamate--homocysteine methyltransferase: CDV25_07450.

Methionine degradation (module M00035, partly present):
(1) L-Methionine => S-Adenosyl-L-methionine. Orthophosphate + Diphosphate + S-Adenosyl-L-methionine <=> ATP + L-Methionine + H2O (R00177, EC 2.5.1.6). Catalysed by S-adenosylmethionine synthetase: CDV25_05595.
(2) S-Adenosyl-L-methionine => S-Adenosyl-L-homocysteine. S-Adenosyl-L-methionine + DNA cytosine <=> S-Adenosyl-L-homocysteine + 5-Methylcytosine in DNA (R04858, EC 2.1.1.37). Catalysed by DNA (cytosine-5)-methyltransferase 1: CDV25_04500, CDV25_09115.
(3) S-Adenosyl-L-homocysteine => L-Homocysteine. Reaction R00192. No gene is listed for this step.
(4) L-Serine + L-Homocysteine => L-Cystathionine. Reaction R01290. No gene is listed for this step.

Further reactions:
- S-Adenosylmethioninamine => 5'-Methylthioadenosine. S-Adenosylmethioninamine + Putrescine <=> 5'-Methylthioadenosine + Spermidine (R01920, EC 2.5.1.16). Catalysed by spermidine synthase: CDV25_09600.
- 5'-Methylthioadenosine => 5-Methylthio-D-ribose. 5'-Methylthioadenosine + H2O <=> Adenine + 5-Methylthio-D-ribose (R01401, EC 3.2.2.9). Catalysed by adenosylhomocysteine/aminodeoxyfutalosine nucleosidase: CDV25_07535.
- 5'-Methylthioadenosine => S-Methyl-5-thio-D-ribose 1-phosphate. 5'-Methylthioadenosine + Orthophosphate <=> Adenine + S-Methyl-5-thio-D-ribose 1-phosphate (R01402, EC 2.4.2.28). Catalysed by purine-nucleoside/S-methyl-5'-thioadenosine phosphorylase / adenosine deaminase: CDV25_08970.
- S-Adenosyl-L-homocysteine => S-Ribosyl-L-homocysteine. S-Adenosyl-L-homocysteine + H2O <=> S-Ribosyl-L-homocysteine + Adenine (R00194, EC 3.2.2.9). Catalysed by adenosylhomocysteine/aminodeoxyfutalosine nucleosidase: CDV25_07535.
- S-Ribosyl-L-homocysteine => L-Homocysteine. S-Ribosyl-L-homocysteine <=> (S)-4,5-Dihydroxypentane-2,3-dione + L-Homocysteine (R01291, EC 4.4.1.21). Catalysed by S-ribosylhomocysteine lyase: CDV25_05365.
- L-Cystathionine <=> L-Cysteine. L-Cystathionine + H2O <=> L-Cysteine + Ammonia + 2-Oxobutanoate (R01001, EC 4.4.1.1). Catalysed by cystathionine gamma-lyase: CDV25_08730.
- Methanethiol => L-Methionine. O-Acetyl-L-homoserine + Methanethiol <=> L-Methionine + Acetate (R00651, EC 2.5.1.49). Catalysed by O-acetylhomoserine (thiol)-lyase: CDV25_03830.
- L-Homoserine => O-Acetyl-L-homoserine. Acetyl-CoA + L-Homoserine <=> CoA + O-Acetyl-L-homoserine (R01776, EC 2.3.1.31). Catalysed by homoserine O-succinyltransferase/O-acetyltransferase: metA.
- O-Acetyl-L-homoserine => L-Homocysteine. O-Acetyl-L-homoserine + Hydrogen sulfide <=> L-Homocysteine + Acetate (R01287, EC 2.5.1.49). Catalysed by O-acetylhomoserine (thiol)-lyase: CDV25_03830.
- O-Acetyl-L-homoserine => L-Homocysteine. O-Acetyl-L-homoserine + Thiosulfate + Thioredoxin + H+ <=> L-Homocysteine + Sulfite + Thioredoxin disulfide + Acetate (R02026). Catalysed by O-acetylhomoserine (thiol)-lyase: CDV25_03830.
- 2-Oxobutanoate <=> (S)-2-Aminobutanoate. (S)-2-Aminobutanoate + 2-Oxoglutarate <=> 2-Oxobutanoate + L-Glutamate (R10991, EC 2.6.1.42). Catalysed by branched-chain amino acid aminotransferase: CDV25_09770.
- L-Cysteine <=> Pyruvate. L-Cysteine + H2O <=> Hydrogen sulfide + Pyruvate + Ammonia (R00782, EC 4.4.1.1). Catalysed by cystathionine gamma-lyase: CDV25_08730.
- 3-Sulfino-L-alanine => 3-Sulfinylpyruvate. 3-Sulfino-L-alanine + 2-Oxoglutarate <=> 3-Sulfinylpyruvate + L-Glutamate (R02619, EC 2.6.1.1). Catalysed by aspartate aminotransferase: CDV25_02840.
- L-Cysteine <=> Mercaptopyruvate. L-Cysteine + 2-Oxoglutarate <=> Mercaptopyruvate + Glutamate (R00896, EC 2.6.1.1). Catalysed by aspartate aminotransferase: CDV25_02840.
- L-Cysteate <=> 3-Sulfopyruvate. L-Cysteate + 2-Oxoglutarate <=> 3-Sulfopyruvate + L-Glutamate (R02433, EC 2.6.1.1). Catalysed by aspartate aminotransferase: CDV25_02840.
- L-Cystine => Thiocysteine. L-Cystine + H2O <=> Pyruvate + Ammonia + Thiocysteine (R02408, EC 4.4.1.1). Catalysed by cystathionine gamma-lyase: CDV25_08730.
- 3-Phosphonooxypyruvate <=> 3-Phospho-D-glycerate. 3-Phospho-D-glycerate + NAD+ <=> 3-Phosphonooxypyruvate + NADH + H+ (R01513, EC 1.1.1.95). Catalysed by D-3-phosphoglycerate dehydrogenase / 2-oxoglutarate reductase: CDV25_08280.
- O-Phospho-L-serine => L-Cysteine. O-Phospho-L-serine + Hydrogen sulfide <=> L-Cysteine + Orthophosphate (R07274, EC 2.5.1.47). Catalysed by cysteine synthase: cysK.
- (2R)-3-Sulfolactate <=> 3-Sulfopyruvate. (2R)-3-Sulfolactate + NAD+ <=> 3-Sulfopyruvate + NADH + H+ (R07136, EC 1.1.1.37). Catalysed by malate dehydrogenase: CDV25_02115.

Compounds on the reference map, across all species:
S-Adenosyl-L-methionine; S-Adenosyl-L-homocysteine; Pyruvate; L-Alanine; L-Aspartate; Glutathione; Sulfate; L-Serine; L-Methionine; Sulfite; L-Cysteine; 2-Oxobutanoate; L-Homocysteine; 5'-Methylthioadenosine; 3-Phospho-D-glycerate; L-Homoserine; Hydrogen sulfide; Methanethiol; L-Aspartate 4-semialdehyde; L-Cystine; L-Cysteate; 3-Sulfino-L-alanine; D-Cysteine; Mercaptopyruvate; O-Acetyl-L-serine; O-Phospho-L-serine; O-Acetyl-L-homoserine; O-Succinyl-L-homoserine; S-Adenosylmethioninamine; 4-Methylthio-2-oxobutanoic acid; 1-Aminocyclopropane-1-carboxylate; L-Homocystine; Thiocysteine; Dehydroalanine; L-Cystathionine; (S)-2-Aminobutanoate; L-Methionine S-oxide; 4-Phospho-L-aspartate; 5-Methylthio-D-ribose; N-Formylmethionine; 3-Phosphonooxypyruvate; S-Inosyl-L-homocysteine; S-Ribosyl-L-homocysteine; S-Methyl-5-thio-D-ribose 1-phosphate; S-Methyl-5-thio-D-ribulose 1-phosphate; Nicotianamine; Aminoacyl-L-methionine; S-Glutathionyl-L-cysteine; 3-Sulfinylpyruvate; 3-Sulfopyruvate; 3-Mercaptolactate; S-Sulfo-L-cysteine; Ethylene; 3-(Methylthio)propanoate; Sulfur dioxide; 1-Deoxy-D-xylulose 5-phosphate; HSO3-; (S)-3-Sulfolactate; (2R)-3-Sulfolactate; 1,2-Dihydroxy-5-(methylthio)pent-1-en-3-one; 2,3-Diketo-5-methylthiopentyl-1-phosphate; 2-Hydroxy-3-keto-5-methylthiopentenyl-1-phosphate; N-Acyl-L-homoserine lactone; 5'-S-Methyl-5'-thioinosine; gamma-L-Glutamyl-L-2-aminobutyrate; Ophthalmate; S-Methyl-1-thio-D-xylulose 5-phosphate

Modules complete in this genome:
- Cysteine biosynthesis, serine => cysteine (M00021)

Related pathways:
- Glycolysis / Gluconeogenesis; Alanine, aspartate and glutamate metabolism; Glycine, serine and threonine metabolism; Valine, leucine and isoleucine biosynthesis; Taurine and hypotaurine metabolism; Glutathione metabolism; Pyruvate metabolism; Propanoate metabolism; Pantothenate and CoA biosynthesis; Terpenoid backbone biosynthesis; Sulfur metabolism
